L-lysine degradation via saccharopine pathway in Sphingobacterium spiritivorum ATCC 33861

Class: Amino-acid degradation. Proteins placed by automatic annotation (unreviewed entries).

Sub-pathway: glutaryl-CoA from L-lysine
Step 6 of 6: dihydrolipoyllysine-residue succinyltransferase (EC 2.3.1.61). Genes: sucB (HMPREF0766_11547, D7VKM8)
  N(6)-[(R)-dihydrolipoyl]-L-lysyl-[protein] + succinyl-CoA = N(6)-[(R)-S(8)-succinyldihydrolipoyl]-L-lysyl-[protein] + CoA [RHEA:15213]
